EMBL GEMs Listeria booriae FSL A5 0281: Pentose phosphate pathway
Organism: Listeria booriae FSL A5 0281
9 reactions and 11 genes.
The model file names no subsystems; reactions are grouped by the subsystem or pathway that their identifiers have in BiGG, VMH, KEGG or MetaCyc, so a group may be only a fragment of its pathway.

- D-Glucose 6-phosphate + Nicotinamide adenine dinucleotide phosphate <=> 6-phospho-D-glucono-1,5-lactone + H+ + Nicotinamide adenine dinucleotide phosphate - reduced in the cytosol. Glucose 6-phosphate dehydrogenase (EC 1.1.1.49), encoded by zwf [WP_036085887_1].
- 6-phospho-D-glucono-1,5-lactone + H2O => 6-Phospho-D-gluconate + H+ in the cytosol. 6-phosphogluconolactonase (EC 3.1.1.31), encoded by EP57_RS11865 [WP_036087023_1].
- 6-Phospho-D-gluconate + Nicotinamide adenine dinucleotide phosphate => CO2 + Nicotinamide adenine dinucleotide phosphate - reduced + D-Ribulose 5-phosphate in the cytosol. Phosphogluconate dehydrogenase (EC 1.1.1.44), encoded by gndA [WP_036085385_1].
- D-Ribulose 5-phosphate <=> D-Xylulose 5-phosphate in the cytosol. Ribulose 5-phosphate 3-epimerase (EC 5.1.3.1), encoded by rpe [WP_036085639_1] or rpe [WP_036087945_1] or EP57_RS14750 [WP_036087948_1].
- Alpha-D-Ribose 5-phosphate + D-Xylulose 5-phosphate <=> Glyceraldehyde 3-phosphate + Sedoheptulose 7-phosphate in the cytosol. Transketolase (EC 2.2.1.1), encoded by tkt [WP_036084602_1] or tkt [WP_036085498_1] or WP_052167710.1.
- Glyceraldehyde 3-phosphate + Sedoheptulose 7-phosphate <=> D-Erythrose 4-phosphate + D-Fructose 6-phosphate in the cytosol. Transaldolase (EC 2.2.1.2), encoded by fsa [WP_036083888_1].
- D-Erythrose 4-phosphate + D-Xylulose 5-phosphate <=> D-Fructose 6-phosphate + Glyceraldehyde 3-phosphate in the cytosol. Transketolase (EC 2.2.1.1), encoded by tkt [WP_036084602_1] or tkt [WP_036085498_1] or WP_052167710.1.
- Alpha-D-Ribose 5-phosphate <=> D-Ribulose 5-phosphate in the cytosol. Ribose-5-phosphate isomerase (EC 5.3.1.6), encoded by rpiA [WP_036083270_1] or rpiB [WP_036084596_1] or rpiB [WP_036087952_1].
- D-Glucose 6-phosphate <=> Beta D glucose 6 phosphate in the cytosol. Glucose 6 phosphate isomerase (EC 5.3.1.9), encoded by EP57_RS03110 [WP_036084161_1].